Glycine biosynthesis in Tangfeifania diversioriginum

Class: Amino-acid biosynthesis. Proteins placed by automatic annotation (unreviewed entries).

Sub-pathway: glycine from L-serine
Step 1 of 1: glycine hydroxymethyltransferase (EC 2.1.2.1). Genes: glyA (SAMN05444280_1125, A0A1M6GXX5)
  (6R)-5,10-methylene-5,6,7,8-tetrahydrofolate + glycine + H2O = (6S)-5,6,7,8-tetrahydrofolate + L-serine [RHEA:15481]
